Organism: Rattus norvegicus (translated from human by orthology)

Regulation collected from pathway and interaction resources:
1. A0A0G2JSI8 regulates transcription of [this gene product] [HTRIdb; PMID 20610535]
2. A6HC66 regulates transcription of [this gene product] [HTRIdb; PMID 19828020]
3. Foxp3 regulates transcription of [this gene product] [HTRIdb; PMID 20554955]
4. Binding partners, no direction known: Cd2bp2 [HINT, HuRI, IntAct; PMID 33961781, 35271311, 32296183]

Target: Acad11
Identifier: B3DMA2
Protein name: Acyl-CoA dehydrogenase family member 11